Organism: Massilia polaris. Proteins placed by automatic annotation (unreviewed entries).

Sub-pathway: IMP from 5-formamido-1-(5-phospho-D-ribosyl)imidazole-4-carboxamide
Step 1 of 1: IMP cyclohydrolase (EC 3.5.4.10); phosphoribosylaminoimidazolecarboxamide formyltransferase (EC 2.1.2.3). Genes: purH (HHL21_19345, A0A848HT28)
  IMP + H2O = 5-formamido-1-(5-phospho-D-ribosyl)imidazole-4-carboxamide [RHEA:18445]
  (6R)-10-formyltetrahydrofolate + 5-amino-1-(5-phospho-beta-D-ribosyl)imidazole-4-carboxamide = 5-formamido-1-(5-phospho-D-ribosyl)imidazole-4-carboxamide + (6S)-5,6,7,8-tetrahydrofolate [RHEA:22192]

Sub-pathway: N(1)-(5-phospho-D-ribosyl)glycinamide from 5-phospho-alpha-D-ribose 1-diphosphate
Step 1 of 2: amidophosphoribosyltransferase (EC 2.4.2.14). Genes: purF (HHL21_14945, A0A848HUH1)
  5-phospho-beta-D-ribosylamine + L-glutamate + diphosphate = 5-phospho-alpha-D-ribose 1-diphosphate + L-glutamine + H2O [RHEA:14905]
Step 2 of 2: phosphoribosylamine--glycine ligase (EC 6.3.4.13). Genes: purD (HHL21_09000, A0A848HH75)
  5-phospho-beta-D-ribosylamine + glycine + ATP = N(1)-(5-phospho-beta-D-ribosyl)glycinamide + ADP + phosphate + H(+) [RHEA:17453]

Sub-pathway: N(2)-formyl-N(1)-(5-phospho-D-ribosyl)glycinamide from N(1)-(5-phospho-D-ribosyl)glycinamide (10-formyl THF route)
Step 1 of 1: phosphoribosylglycinamide formyltransferase 1 (EC 2.1.2.2). Genes: purN (HHL21_09640, A0A848HJE0)
  N(1)-(5-phospho-beta-D-ribosyl)glycinamide + (6R)-10-formyltetrahydrofolate = N(2)-formyl-N(1)-(5-phospho-beta-D-ribosyl)glycinamide + (6S)-5,6,7,8-tetrahydrofolate + H(+) [RHEA:15053]

Sub-pathway: 5-amino-1-(5-phospho-D-ribosyl)imidazole from N(2)-formyl-N(1)-(5-phospho-D-ribosyl)glycinamide
Step 1 of 2: phosphoribosylformylglycinamidine synthase (EC 6.3.5.3). Genes: purL (HHL21_20995, A0A848HTW1)
  N(2)-formyl-N(1)-(5-phospho-beta-D-ribosyl)glycinamide + L-glutamine + ATP + H2O = 2-formamido-N(1)-(5-O-phospho-beta-D-ribosyl)acetamidine + L-glutamate + ADP + phosphate + H(+) [RHEA:17129]
Step 2 of 2: phosphoribosylformylglycinamidine cyclo-ligase (EC 6.3.3.1). Genes: purM (HHL21_10610, A0A848HNY6)
  2-formamido-N(1)-(5-O-phospho-beta-D-ribosyl)acetamidine + ATP = 5-amino-1-(5-phospho-beta-D-ribosyl)imidazole + ADP + phosphate + H(+) [RHEA:23032]

Sub-pathway: 5-amino-1-(5-phospho-D-ribosyl)imidazole-4-carboxylate from 5-amino-1-(5-phospho-D-ribosyl)imidazole (N5-CAIR route)
Step 1 of 2: 5-(carboxyamino)imidazole ribonucleotide synthase (EC 6.3.4.18). Genes: purK (HHL21_10750, A0A848HN37)
  5-amino-1-(5-phospho-beta-D-ribosyl)imidazole + hydrogencarbonate + ATP = 5-carboxyamino-1-(5-phospho-D-ribosyl)imidazole + ADP + phosphate + 2 H(+) [RHEA:19317]
Step 2 of 2: 5-(carboxyamino)imidazole ribonucleotide mutase (EC 5.4.99.18). Genes: purE (HHL21_10745, A0A848HSB9)
  5-carboxyamino-1-(5-phospho-D-ribosyl)imidazole + H(+) = 5-amino-1-(5-phospho-D-ribosyl)imidazole-4-carboxylate [RHEA:13193]

Sub-pathway: 5-amino-1-(5-phospho-D-ribosyl)imidazole-4-carboxamide from 5-amino-1-(5-phospho-D-ribosyl)imidazole-4-carboxylate
Step 1 of 2: phosphoribosylaminoimidazolesuccinocarboxamide synthase (EC 6.3.2.6). Genes: purC (HHL21_10740, A0A848HKI1)
  5-amino-1-(5-phospho-D-ribosyl)imidazole-4-carboxylate + L-aspartate + ATP = (2S)-2-[5-amino-1-(5-phospho-beta-D-ribosyl)imidazole-4-carboxamido]succinate + ADP + phosphate + 2 H(+) [RHEA:22628]
Step 2 of 2: adenylosuccinate lyase (EC 4.3.2.2). Genes: purB (HHL21_10040, A0A848HJW9)
  (2S)-2-[5-amino-1-(5-phospho-beta-D-ribosyl)imidazole-4-carboxamido]succinate = 5-amino-1-(5-phospho-beta-D-ribosyl)imidazole-4-carboxamide + fumarate [RHEA:23920]
  N(6)-(1,2-dicarboxyethyl)-AMP = fumarate + AMP [RHEA:16853]

Sub-pathway: formate from 10-formyl-5,6,7,8-tetrahydrofolate
Step 1 of 1: formyltetrahydrofolate deformylase (EC 3.5.1.10). Genes: purU (HHL21_11750, A0A848HNJ8)
  (6R)-10-formyltetrahydrofolate + H2O = (6S)-5,6,7,8-tetrahydrofolate + formate + H(+) [RHEA:19833]

Pathway: IMP biosynthesis via de novo pathway (purine metabolism) in Massilia polaris.
